A KEGG organism pathway
Organism: Trueperella bernardiae (Prokaryotes > Bacteria > Actinomycetota > Trueperella)
The steps and any description are KEGG's general ones. This genome's genes are matched to them by orthology.
Only part of this genome's gene assignments is listed here.

Reactions:
  di-trans,poly-cis-Undecaprenyl diphosphate => di-trans,poly-cis-Undecaprenyl phosphate. di-trans,poly-cis-Undecaprenyl diphosphate + H2O <=> di-trans,poly-cis-Undecaprenyl phosphate + Orthophosphate (R05627, EC 3.6.1.27). Catalysed by undecaprenyl-diphosphatase: QPC17_04625.

The pathway described above: Teichoic acid biosynthesis - Trueperella bernardiae
KEGG pathway tber00552
Class: Metabolism > Glycan biosynthesis and metabolism
